L-tryptophan biosynthesis in Deinococcus humi

Class: Amino-acid biosynthesis. Proteins placed by automatic annotation (unreviewed entries).

Sub-pathway: L-tryptophan from chorismate
Step 1 of 5: anthranilate synthase (EC 4.1.3.27). Genes: trpE (HNQ08_000625, A0A7W8JTU2)
  chorismate + L-glutamine = anthranilate + pyruvate + L-glutamate + H(+) [RHEA:21732]
Step 2 of 5: anthranilate phosphoribosyltransferase (EC 2.4.2.18). Genes: trpD (HNQ08_000623, A0A7W8JQX4)
  N-(5-phospho-beta-D-ribosyl)anthranilate + diphosphate = 5-phospho-alpha-D-ribose 1-diphosphate + anthranilate [RHEA:11768]
Step 3 of 5: phosphoribosylanthranilate isomerase (EC 5.3.1.24). Genes: trpF (HNQ08_003330, A0A7W8JVW8)
  N-(5-phospho-beta-D-ribosyl)anthranilate = 1-(2-carboxyphenylamino)-1-deoxy-D-ribulose 5-phosphate [RHEA:21540]
Step 4 of 5: indole-3-glycerol-phosphate synthase (EC 4.1.1.48). Genes: HNQ08_002381 (A0A7W8NG01)
  1-(2-carboxyphenylamino)-1-deoxy-D-ribulose 5-phosphate + H(+) = (1S,2R)-1-C-(indol-3-yl)glycerol 3-phosphate + CO2 + H2O [RHEA:23476]
Step 5 of 5: tryptophan synthase (EC 4.2.1.20). Genes: trpA (HNQ08_000097, A0A7W8JPW3), trpB (HNQ08_000098, A0A7W8JPZ9)
  (1S,2R)-1-C-(indol-3-yl)glycerol 3-phosphate + L-serine = D-glyceraldehyde 3-phosphate + L-tryptophan + H2O [RHEA:10532]
